L-arginine degradation via ADI pathway in Nocardia puris

Class: Amino-acid degradation. Proteins placed by automatic annotation (unreviewed entries).

Sub-pathway: carbamoyl phosphate from L-arginine
Step 1 of 2: arginine deiminase (EC 3.5.3.6). Genes: arcA (DFR74_103528, A0A366DS02)
  L-arginine + H2O = L-citrulline + NH4(+) [RHEA:19597]
